Organism: Macrococcoides goetzii. Proteins placed by automatic annotation (unreviewed entries).

Sub-pathway: L-glutamate 5-semialdehyde from L-ornithine
Step 1 of 1: ornithine aminotransferase (EC 2.6.1.13). Genes: rocD (BFS35_007990, A0A395G8N6)
  a 2-oxocarboxylate + L-ornithine = L-glutamate 5-semialdehyde + an L-alpha-amino acid [RHEA:13877]

Sub-pathway: L-proline from L-glutamate 5-semialdehyde
Step 1 of 1: pyrroline-5-carboxylate reductase (EC 1.5.1.2). Genes: proC (BFS35_006890, A0A395GC27)
  L-proline + NAD(+) = (S)-1-pyrroline-5-carboxylate + NADH + 2 H(+) [RHEA:14105]
  L-proline + NADP(+) = (S)-1-pyrroline-5-carboxylate + NADPH + 2 H(+) [RHEA:14109]
Step 1 of 1: pyrroline-5-carboxylate reductase (EC 1.5.1.2). Genes: proC (BFS35_002070, A0A2G5NSY6)
  L-proline + NADP(+) = (S)-1-pyrroline-5-carboxylate + NADPH + 2 H(+) [RHEA:14109]
  L-proline + NAD(+) = (S)-1-pyrroline-5-carboxylate + NADH + 2 H(+) [RHEA:14105]

Pathway: L-proline biosynthesis (amino-acid biosynthesis) in Macrococcoides goetzii.
